A KEGG organism pathway
Organism: Phocoenobacter atlanticus (Prokaryotes > Bacteria > other Gammaproteobacteria > Phocoenobacter)
Genes are placed on KEGG's reference pathway by orthology. The organism may not use every step.

[Reactions]
UDP-N-acetyl-alpha-D-glucosamine => UDP-N-acetyl-3-(1-carboxyvinyl)-D-glucosamine. Phosphoenolpyruvate + UDP-N-acetyl-alpha-D-glucosamine <=> UDP-N-acetyl-3-(1-carboxyvinyl)-D-glucosamine + Orthophosphate (R00660, EC 2.5.1.7). Catalysed by UDP-N-acetylglucosamine 1-carboxyvinyltransferase: murA (KGI96_00260).
UDP-N-acetyl-3-(1-carboxyvinyl)-D-glucosamine => UDP-N-acetylmuramate. UDP-N-acetylmuramate + NAD+ <=> UDP-N-acetyl-3-(1-carboxyvinyl)-D-glucosamine + NADH + H+ (R03191, EC 1.3.1.98). Catalysed by UDP-N-acetylmuramate dehydrogenase: murB (KGI96_08180).
UDP-N-acetylmuramate => UDP-N-acetylmuramoyl-L-alanine. ATP + UDP-N-acetylmuramate + L-Alanine <=> ADP + Orthophosphate + UDP-N-acetylmuramoyl-L-alanine (R03193, EC 6.3.2.8). Catalysed by UDP-N-acetylmuramate--alanine ligase: murC (KGI96_10900).
UDP-N-acetylmuramoyl-L-alanine => UDP-N-acetylmuramoyl-L-alanyl-D-glutamate. ATP + UDP-N-acetylmuramoyl-L-alanine + D-Glutamate <=> ADP + Orthophosphate + UDP-N-acetylmuramoyl-L-alanyl-D-glutamate (R02783, EC 6.3.2.9). Catalysed by UDP-N-acetylmuramoylalanine--D-glutamate ligase: murD (KGI96_10885).
UDP-N-acetylmuramoyl-L-alanyl-gamma-D-glutamyl-L-lysine + D-Alanyl-D-alanine => UDPMurNAc(oyl-L-Ala-D-gamma-Glu-L-Lys-D-Ala-D-Ala). ATP + UDP-N-acetylmuramoyl-L-alanyl-gamma-D-glutamyl-L-lysine + D-Alanyl-D-alanine <=> ADP + Orthophosphate + UDPMurNAc(oyl-L-Ala-D-gamma-Glu-L-Lys-D-Ala-D-Ala) (R04573, EC 6.3.2.10). Catalysed by UDP-N-acetylmuramoyl-tripeptide--D-alanyl-D-alanine ligase: murF (KGI96_00840).
UDPMurNAc(oyl-L-Ala-D-gamma-Glu-L-Lys-D-Ala-D-Ala) + di-trans,poly-cis-Undecaprenyl phosphate => MurAc(oyl-L-Ala-D-gamma-Glu-L-Lys-D-Ala-D-Ala)-diphospho-undecaprenol. UDPMurNAc(oyl-L-Ala-D-gamma-Glu-L-Lys-D-Ala-D-Ala) + di-trans,poly-cis-Undecaprenyl phosphate <=> UMP + MurAc(oyl-L-Ala-D-gamma-Glu-L-Lys-D-Ala-D-Ala)-diphospho-undecaprenol (R05629, EC 2.7.8.13). Catalysed by phospho-N-acetylmuramoyl-pentapeptide-transferase: mraY (KGI96_00845).
MurAc(oyl-L-Ala-D-gamma-Glu-L-Lys-D-Ala-D-Ala)-diphospho-undecaprenol => Undecaprenyl-diphospho-N-acetylmuramoyl-(N-acetylglucosamine)-L-alanyl-gamma-D-glutamyl-L-lysyl-D-alanyl-D-alanine. MurAc(oyl-L-Ala-D-gamma-Glu-L-Lys-D-Ala-D-Ala)-diphospho-undecaprenol + UDP-N-acetyl-alpha-D-glucosamine <=> Undecaprenyl-diphospho-N-acetylmuramoyl-(N-acetylglucosamine)-L-alanyl-gamma-D-glutamyl-L-lysyl-D-alanyl-D-alanine + UDP (R05662, EC 2.4.1.227). Catalysed by UDP-N-acetylglucosamine--N-acetylmuramyl-(pentapeptide) pyrophosphoryl-undecaprenol N-acetylglucosamine transferase: murG (KGI96_10895).
UDP-N-acetylmuramoyl-L-alanyl-D-glutamate => UDP-N-acetylmuramoyl-L-alanyl-gamma-D-glutamyl-meso-2,6-diaminopimelate. ATP + UDP-N-acetylmuramoyl-L-alanyl-D-glutamate + meso-2,6-Diaminoheptanedioate <=> ADP + Orthophosphate + UDP-N-acetylmuramoyl-L-alanyl-gamma-D-glutamyl-meso-2,6-diaminopimelate (R02788, EC 6.3.2.13). Catalysed by UDP-N-acetylmuramoyl-L-alanyl-D-glutamate--2,6-diaminopimelate ligase: murE (KGI96_05395).
UDP-N-acetylmuramoyl-L-alanyl-gamma-D-glutamyl-meso-2,6-diaminopimelate + D-Alanyl-D-alanine => UDP-N-acetylmuramoyl-L-alanyl-D-glutamyl-6-carboxy-L-lysyl-D-alanyl-D-alanine. ATP + UDP-N-acetylmuramoyl-L-alanyl-gamma-D-glutamyl-meso-2,6-diaminopimelate + D-Alanyl-D-alanine <=> ADP + Orthophosphate + UDP-N-acetylmuramoyl-L-alanyl-D-glutamyl-6-carboxy-L-lysyl-D-alanyl-D-alanine (R04617, EC 6.3.2.10). Catalysed by UDP-N-acetylmuramoyl-tripeptide--D-alanyl-D-alanine ligase: murF.
UDP-N-acetylmuramoyl-L-alanyl-D-glutamyl-6-carboxy-L-lysyl-D-alanyl-D-alanine + di-trans,poly-cis-Undecaprenyl phosphate => Undecaprenyl-diphospho-N-acetylmuramoyl-L-alanyl-D-glutamyl-meso-2,6-diaminopimeloyl-D-alanyl-D-alanine. UDP-N-acetylmuramoyl-L-alanyl-D-glutamyl-6-carboxy-L-lysyl-D-alanyl-D-alanine + di-trans,poly-cis-Undecaprenyl phosphate <=> UMP + Undecaprenyl-diphospho-N-acetylmuramoyl-L-alanyl-D-glutamyl-meso-2,6-diaminopimeloyl-D-alanyl-D-alanine (R05630, EC 2.7.8.13). Catalysed by phospho-N-acetylmuramoyl-pentapeptide-transferase: mraY.
Undecaprenyl-diphospho-N-acetylmuramoyl-L-alanyl-D-glutamyl-meso-2,6-diaminopimeloyl-D-alanyl-D-alanine => Undecaprenyl-diphospho-N-acetylmuramoyl-(N-acetylglucosamine)-L-alanyl-D-glutamyl-meso-2,6-diaminopimeloyl-D-alanyl-D-alanine. Undecaprenyl-diphospho-N-acetylmuramoyl-L-alanyl-D-glutamyl-meso-2,6-diaminopimeloyl-D-alanyl-D-alanine + UDP-N-acetyl-alpha-D-glucosamine <=> Undecaprenyl-diphospho-N-acetylmuramoyl-(N-acetylglucosamine)-L-alanyl-D-glutamyl-meso-2,6-diaminopimeloyl-D-alanyl-D-alanine + UDP (R05032, EC 2.4.1.227). Catalysed by UDP-N-acetylglucosamine--N-acetylmuramyl-(pentapeptide) pyrophosphoryl-undecaprenol N-acetylglucosamine transferase: murG.
UDP-N-acetyl-3-(1-carboxyvinyl)-D-glucosamine => UDP-N-acetylmuramate. UDP-N-acetylmuramate + NADP+ <=> UDP-N-acetyl-3-(1-carboxyvinyl)-D-glucosamine + NADPH + H+ (R03192, EC 1.3.1.98). Catalysed by UDP-N-acetylmuramate dehydrogenase: murB.
D-Alanine <=> D-Alanyl-D-alanine. ATP + 2 D-Alanine <=> ADP + Orthophosphate + D-Alanyl-D-alanine (R01150, EC 6.3.2.4). Catalysed by D-alanine-D-alanine ligase: KGI96_10905.
trans,trans-Farnesyl diphosphate => di-trans,poly-cis-Undecaprenyl diphosphate. trans,trans-Farnesyl diphosphate + 8 Isopentenyl diphosphate <=> di-trans,poly-cis-Undecaprenyl diphosphate + 8 Diphosphate (R06447, EC 2.5.1.31). Catalysed by undecaprenyl diphosphate synthase: KGI96_05220.
di-trans,poly-cis-Undecaprenyl diphosphate => di-trans,poly-cis-Undecaprenyl phosphate. di-trans,poly-cis-Undecaprenyl diphosphate + H2O <=> di-trans,poly-cis-Undecaprenyl phosphate + Orthophosphate (R05627, EC 3.6.1.27). Catalysed by undecaprenyl-diphosphatase: KGI96_03105.

[Other genes on the map]
mtgA (KGI96_02890): monofunctional biosynthetic peptidoglycan transglycosylase [K03814; EC 2.4.99.28]
KGI96_08090: penicillin-binding protein 1A [K05366; EC 2.4.99.28, 3.4.16.4]
mrcB (KGI96_09435): penicillin-binding protein 1B [K05365; EC 2.4.99.28, 3.4.16.4]
mrdA (KGI96_08860): penicillin-binding protein 2 [K05515; EC 3.4.16.4]
KGI96_05390: cell division protein FtsI [K03587; EC 3.4.16.4]
KGI96_08845: serine hydrolase [K07258; EC 3.4.16.4]

Name of this pathway: Peptidoglycan biosynthesis - Phocoenobacter atlanticus
KEGG pathway patl00550
Class: Metabolism > Glycan biosynthesis and metabolism
